Riboflavin biosynthesis in Halapricum salinum

Class: Cofactor biosynthesis. Proteins placed by automatic annotation (unreviewed entries).

Sub-pathway: 2-hydroxy-3-oxobutyl phosphate from D-ribulose 5-phosphate
Step 1 of 1: 3,4-dihydroxy-2-butanone-4-phosphate synthase (EC 4.1.99.12). Genes: ribB (DV733_03130, A0A4D6HAW5)
  D-ribulose 5-phosphate = (2S)-2-hydroxy-3-oxobutyl phosphate + formate + H(+) [RHEA:18457]

Sub-pathway: riboflavin from 2-hydroxy-3-oxobutyl phosphate and 5-amino-6-(D-ribitylamino)uracil
Step 1 of 2: 6,7-dimethyl-8-ribityllumazine synthase (EC 2.5.1.78). Genes: DV733_01770 (A0A4D6H7S5)
  (2S)-2-hydroxy-3-oxobutyl phosphate + 5-amino-6-(D-ribitylamino)uracil = 6,7-dimethyl-8-(1-D-ribityl)lumazine + phosphate + 2 H2O + H(+) [RHEA:26152]

Not placed at a step:
Member: 2,5-diamino-6-(ribosylamino)-4(3H)-pyrimidinone 5'-phosphate reductase (EC 1.1.1.302). Genes: DV733_15775 (A0A4D6HIR9)
  2,5-diamino-6-(1-D-ribitylamino)pyrimidin-4(3H)-one 5'-phosphate + NADP(+) = 2,5-diamino-6-(1-D-ribosylamino)pyrimidin-4(3H)-one 5'-phosphate + NADPH + H(+) [RHEA:27278]
  2,5-diamino-6-(1-D-ribitylamino)pyrimidin-4(3H)-one 5'-phosphate + NAD(+) = 2,5-diamino-6-(1-D-ribosylamino)pyrimidin-4(3H)-one 5'-phosphate + NADH + H(+) [RHEA:27274]
